# Amino acid metabolism > biosynthesis > shikimate family > phenylalanine and tyrosine

Organism: Selaginella moellendorffii
Source: MapMan bin assignment (PLAZA 5.0)

Amino acid metabolism > biosynthesis > shikimate family > phenylalanine and tyrosine > chorismate mutase (1):
SMO364G0791

Amino acid metabolism > biosynthesis > shikimate family > phenylalanine and tyrosine > prephenate aminotransferase (PPA-AT) (1):
SMO351G0219

Amino acid metabolism > biosynthesis > shikimate family > phenylalanine and tyrosine > arogenate dehydrogenase (ADH) (1):
SMO351G0089

Amino acid metabolism > biosynthesis > shikimate family > phenylalanine and tyrosine > arogenate dehydratase (ADT) (3):
SMO228G0080, SMO111G0012, SMO356G0756

Identifier: 4.1.5.2
Parent bin: Amino acid metabolism > biosynthesis > shikimate family
Child terms with annotated genes: Amino acid metabolism > biosynthesis > shikimate family > phenylalanine and tyrosine > chorismate mutase (1); Amino acid metabolism > biosynthesis > shikimate family > phenylalanine and tyrosine > prephenate aminotransferase (PPA-AT) (1); Amino acid metabolism > biosynthesis > shikimate family > phenylalanine and tyrosine > arogenate dehydrogenase (ADH) (1); Amino acid metabolism > biosynthesis > shikimate family > phenylalanine and tyrosine > arogenate dehydratase (ADT) (3)
